Threonine degradation

Organism: Arabidopsis thaliana
Source: Plant Reactome R-ATH-1119271; GO: L-threonine catabolic process (GO:0006567)

Inferred computationally, by protein orthology, from the curated rice pathway; names of forms and residue numbers follow that pathway's proteins.

Part of: Amino acid catabolism

Steps (the source gives no order):

Reaction 1: Methylglyoxal formation from amino acetone
Equation: aminoacetone [cytosol] + H2O + O2 [cytosol] -> NH3 [cytosol] + H2O2 [cytosol] + MGXL [cytosol]
Catalyst: Homologues of Amine oxidase [cytosol], primary methylamine oxidase activity (EC 1.4.3.21)
Where:
  MGXL = methylglyoxal
  Homologues of Amine oxidase = any of AT1G31690, AT1G31710, AT1G31670

Reaction 2: Threonine to glycine formation
Equation: L-Thr -> Gly + CH3CHO
Takes place in: cytosol
Catalyst: Homologues of Threonine aldolase, L-allo-threonine aldolase activity (EC 4.1.2.49)
Where:
  L-Thr = L-threonine zwitterion
  Gly = glycine zwitterion
  CH3CHO = acetaldehyde
  Homologues of Threonine aldolase = any of THA2, THA1

Participating genes (5): AT1G31670, AT1G31690, AT1G31710, THA1, THA2